# Vancomycin resistance - Terrirhizobium terrae
KEGG pathway asit01502
Organism: Terrirhizobium terrae (Prokaryotes > Bacteria > Alphaproteobacteria > Terrirhizobium)
Genes are placed on KEGG's reference pathway by orthology. The organism may not use every step.
Class: Human Diseases > Drug resistance: antimicrobial

Vancomycin (VCM) is a glycopeptide antibiotic agent that inhibits the synthesis of peptidolgycan in the production of bacterial cell walls. It is active in most Gram-positive bacteria and acts by binding to the D-Ala-D-Ala C-terminus of pentapeptide, thus blocking the addition of subunits to the peptidoglycan backbone. The resistance to VCM was first described among enterococci in the late 1980s in Europe. Subsequently, vancomycin-resistant enteococci (VRE) have been observed in many countries. The genes encoding resistance are carried on plasmids that can tranfer themselves from cell to cell and on tranponsons that can jump from plamids to the chromosome. Up to now, at least six resistance operon types are characterized, namely VanA, VanB, VanC, VanD, VanE and VanG. The VanA and VanB operons are detected on plasmids or in the chromosome, whereas the rest are found in the chromosome. In addition, Streptomyces, which is non-pathogenic, non-glycopeptide-producing actinomycete, also shows high-level resistance to VCM. In Streptomyces, novel genes (vanK and vanJ) are characterized with no counterparts found in the resistance clusters of pathogenic bacteria. The expression of vancomycin resistance pathway is induced by the VanS-VanR two component system, and D-Ala-D-Lac or D-Ala-D-Ser dipsipeptides are formed in place of D-Ala-D-Ala dipeptide. Thus, VCM cannot bind to pentadepsipeptide[D-Lac] or pentadepsipeptide[D-Ser]. The D-Ala-D-Lac variation shows high levels of resistance to VCM, especially in VanA type, wheras the D-Ala-D-Ser variation shows low levels of resistance. The modified pepidoglycan can interact with cross-linking enzymes (PBPs), thus cell wall is successfully formed.

## Genes
* N7E02_27570: D-alanine--D-alanine ligase [K01921; EC 6.3.2.4]
* alr (N7E02_22455): (GenBank) alanine racemase [K01775; EC 5.1.1.1]
* N7E02_27615: UDP-N-acetylmuramoylalanyl-D-glutamyl-2,6-diaminopimelate--D-alanyl-D-alanine ligase [K01929; EC 6.3.2.10]
* murG (N7E02_27595): (GenBank) undecaprenyldiphospho-muramoylpentapeptide beta-N-acetylglucosaminyltransferase [K02563; EC 2.4.1.227]
